A KEGG organism pathway
Organism: Xenorhabdus poinarii (Prokaryotes > Bacteria > Enterobacteria > Xenorhabdus)
Derived from the reference map by orthology, which does not show that the pathway is active here.

[Reaction sequence 1]
(1) Acetyl-CoA + Oxaloacetate <=> Citrate. Citrate + CoA <=> Acetyl-CoA + H2O + Oxaloacetate (R00351, EC 2.3.3.1, 2.3.3.5). Catalysed by citrate synthase: gltA (XPG1_2365); 2-methylcitrate synthase: prpC (XPG1_0852).
(2) Citrate <=> cis-Aconitate. Citrate <=> cis-Aconitate + H2O (R01325, EC 4.2.1.3). Catalysed by aconitate hydratase 2 / 2-methylisocitrate dehydratase: acnB (XPG1_0730); aconitate hydratase A / 2-methylisocitrate dehydratase: acnA (XPG1_1679).
(3) cis-Aconitate <=> Isocitrate. Isocitrate <=> cis-Aconitate + H2O (R01900, EC 4.2.1.3). Catalysed by aconitate hydratase 2 / 2-methylisocitrate dehydratase: acnB; aconitate hydratase A / 2-methylisocitrate dehydratase: acnA.
(4) Isocitrate => Glyoxylate. Isocitrate <=> Succinate + Glyoxylate (R00479, EC 4.1.3.1). Catalysed by isocitrate/methylisocitrate lyase: aceA (XPG1_3129).
(5) Acetyl-CoA + Glyoxylate <=> (S)-Malate. (S)-Malate + CoA <=> Acetyl-CoA + H2O + Glyoxylate (R00472, EC 2.3.3.9). Catalysed by malate synthase: aceB (XPG1_3130).
(6) (S)-Malate <=> Oxaloacetate. (S)-Malate + NAD+ <=> Oxaloacetate + NADH + H+ (R00342, EC 1.1.1.37). Catalysed by malate dehydrogenase: mdh (XPG1_3408).

[Further reactions]
  Propanoyl-CoA => (S)-Methylmalonyl-CoA. ATP + Propanoyl-CoA + HCO3- <=> ADP + Orthophosphate + (S)-Methylmalonyl-CoA (R01859, EC 6.4.1.3). Catalysed by acetyl-CoA/propionyl-CoA/long-chain acyl-CoA carboxylase, biotin carboxylase, biotin carboxyl carrier protein: bccA (XPG1_3049).
  2-Phosphoglycolate => Glycolate. 2-Phosphoglycolate + H2O <=> Glycolate + Orthophosphate (R01334, EC 3.1.3.18). Catalysed by phosphoglycolate phosphatase: XPG1_0043, XPG1_0721.
  Glycine => L-Serine. 5,10-Methylenetetrahydrofolate + Glycine + H2O <=> Tetrahydrofolate + L-Serine (R00945, EC 2.1.2.1). Catalysed by glycine hydroxymethyltransferase: glyA (XPG1_1067).
  Hydroxypyruvate => D-Glycerate. D-Glycerate + NAD+ <=> Hydroxypyruvate + NADH + H+ (R01388, EC 1.1.1.81). Catalysed by glyoxylate/hydroxypyruvate reductase: ghrA (XPG1_1852).
  Hydroxypyruvate => D-Glycerate. D-Glycerate + NADP+ <=> Hydroxypyruvate + NADPH + H+ (R01392, EC 1.1.1.79, 1.1.1.81). Catalysed by glyoxylate/hydroxypyruvate reductase: ghrA.
  Glycine => Ammonia. Glycine + Tetrahydrofolate + NAD+ <=> 5,10-Methylenetetrahydrofolate + Ammonia + CO2 + NADH + H+ (R01221, EC 1.4.1.27). Catalysed by glycine cleavage system P protein (glycine dehydrogenase): gcvP (XPG1_0747); dihydrolipoyl dehydrogenase: lpdA (XPG1_0704); glycine cleavage system T protein (aminomethyltransferase): gcvT (XPG1_0745); glycine cleavage system H protein: gcvH (XPG1_0746).
  Formate <=> CO2. Formate + NAD+ <=> H+ + CO2 + NADH (R00519, EC 1.17.1.9). Catalysed by formate dehydrogenase subunit gamma: fdoI (XPG1_3685).
  Glycolate <=> Glyoxylate. Glycolate + NADP+ <=> Glyoxylate + NADPH + H+ (R00465, EC 1.1.1.79). Catalysed by glyoxylate/hydroxypyruvate reductase: ghrA.
  L-Glutamate => L-Glutamine. ATP + L-Glutamate + Ammonia <=> ADP + Orthophosphate + L-Glutamine (R00253, EC 6.3.1.2). Catalysed by glutamine synthetase: glnA (XPG1_0162).
  D-Glycerate => 2-Phospho-D-glycerate. D-Glycerate + ATP <=> 2-Phospho-D-glycerate + ADP (R08572, EC 2.7.1.165). Catalysed by glycerate 2-kinase: glxK (XPG1_3027).
  Acetate => Acetyl-CoA. ATP + Acetate + CoA <=> AMP + Diphosphate + Acetyl-CoA (R00235, EC 6.2.1.1). Catalysed by acetyl-CoA synthetase: acs (XPG1_0039).
  4-Hydroxy-2-oxoglutarate <=> Pyruvate + Glyoxylate (R00470, EC 4.1.3.42). Catalysed by 2-dehydro-3-deoxyphosphogluconate aldolase / (4S)-4-hydroxy-2-oxoglutarate aldolase: eda (XPG1_3127).
  N-Formylderivatives => Formate. 10-Formyltetrahydrofolate + H2O <=> Formate + Tetrahydrofolate (R00944, EC 3.5.1.10). Catalysed by formyltetrahydrofolate deformylase: purU (XPG1_1640).

This pathway is Glyoxylate and dicarboxylate metabolism - Xenorhabdus poinarii.
KEGG pathway xpo00630
Class: Metabolism > Carbohydrate metabolism

[Modules complete in this genome]
  Glyoxylate cycle (M00012)
  Glycine cleavage system (M00621)
